L-threonine degradation II in Minicystis rosea
Subsystem of Minicystis-rosea (paromita98/RECONSTRUCTION-OF-GENOME-SCALE-METABOLIC-MODEL), a genome-scale metabolic model of Minicystis rosea. It holds 3 reactions and 2 genes.

1. Acetyl-CoA:glycine C-acetyltransferase, EC 2.3.1.29
   Acetyl-CoA + Glycine <-> CoA + 2-Amino-acetoacetate  (cytosol)
   Genes: NZ_CP016211_1_6216161_6215067 or NZ_CP016211_1_9477640_9476519

2. Acetyl-CoA:glycine C-acetyltransferase, EC 2.3.1.29
   Acetyl-CoA + Glycine <-> CoA + L-2-Amino-acetoacetate  (cytosol)
   Genes: NZ_CP016211_1_6216161_6215067 or NZ_CP016211_1_9477640_9476519
   KEGG R00371; MetaNetX MNXR100313

3. L-Threonine:NAD+ oxidoreductase, EC 1.1.1.103
   NAD + L-Threonine -> H+ + NADH + L-2-Amino-acetoacetate  (cytosol)
   KEGG R01465; MetaNetX MNXR103402

Genes: NZ_CP016211_1_6216161_6215067, NZ_CP016211_1_9477640_9476519